Hydrogen sulfide biosynthesis in Neisseria animalis

Class: Sulfur metabolism. Proteins placed by automatic annotation (unreviewed entries).

Sub-pathway: hydrogen sulfide from sulfite (NADPH route)
Step 1 of 1: assimilatory sulfite reductase (NADPH) (EC 1.8.1.2). Genes: D0T90_00805 (A0A5P3MP91), cysI (D0T90_09360, A0A5P3MSR0)
  hydrogen sulfide + 3 NADP(+) + 3 H2O = sulfite + 3 NADPH + 4 H(+) [RHEA:13801]
